Organism: Eudyptes chrysocome. Proteins placed by automatic annotation (unreviewed entries).

Sub-pathway: AMP from IMP
Step 1 of 2: adenylosuccinate synthase (EC 6.3.4.4). Genes: ADSS (FQV12_0005249, A0A8J4NQP2)
  IMP + L-aspartate + GTP = N(6)-(1,2-dicarboxyethyl)-AMP + GDP + phosphate + 2 H(+) [RHEA:15753]
Step 2 of 2: adenylosuccinate lyase (EC 4.3.2.2). Genes: ADSL (FQV12_0001136, A0A8J4P2M4)
  N(6)-(1,2-dicarboxyethyl)-AMP = fumarate + AMP [RHEA:16853]
  (2S)-2-[5-amino-1-(5-phospho-beta-D-ribosyl)imidazole-4-carboxamido]succinate = 5-amino-1-(5-phospho-beta-D-ribosyl)imidazole-4-carboxamide + fumarate [RHEA:23920]

Pathway: AMP biosynthesis via de novo pathway (purine metabolism) in Eudyptes chrysocome.
